AGORA2 Blautia wexlerae ERR1204036: Galactose metabolism
Organism: Blautia wexlerae ERR1204036
4 reactions and 7 genes.

1. b-galactosidase (LACZ), EC 3.2.1.23
   Water + Lactose → D-Galactose + D-glucose  (cytosol)
   Genes: ERR1204036.contigs.RAST.CDS.1814 or ERR1204036.contigs.RAST.CDS.3085 or ERR1204036.contigs.RAST.CDS.2338 or ERR1204036.contigs.RAST.CDS.2647

2. Galactokinase (GALK), EC 2.7.1.6
   ATP + D-Galactose → ADP + D-galactopyranose 1-phosphate + proton  (cytosol)
   Genes: ERR1204036.contigs.RAST.CDS.3760

3. Galactose-1-Phosphate Uridylyltransferase (GALT), EC 2.7.7.10, 2.7.7.64
   D-galactopyranose 1-phosphate + proton + UTP ⇌ Diphosphate + UDP-D-galactose(2-)  (cytosol)
   Genes: ERR1204036.contigs.RAST.CDS.2937

4. UDPglucose 4-Epimerase (UDPG4E), EC 5.1.3.2
   UDPglucose ⇌ UDP-D-galactose(2-)  (cytosol)
   Genes: ERR1204036.contigs.RAST.CDS.2848